One subsystem of 16bestgem Fucus serratus MALE, a genome-scale metabolic model of Fucus serratus: 3 reactions and 1 gene.

1. AtHOL1
   S-adenosyl-L-methionine + iodide -> S-adenosyl-L-homocysteine + methyl iodide  (cytosol)
   Genes: F_serratus_M_contig1639_4226_1

2. RXN-11267
   S-adenosyl-L-methionine + chloride -> S-adenosyl-L-homocysteine + methyl chloride  (cytosol)
   Genes: F_serratus_M_contig1639_4226_1

3. RXN-11268
   S-adenosyl-L-methionine + bromide -> S-adenosyl-L-homocysteine + methyl bromide  (cytosol)
   Genes: F_serratus_M_contig1639_4226_1

Subsystem: methylhalides biosynthesis (plants)